Organism: Nonlabens spongiae. Proteins placed by automatic annotation (unreviewed entries).

Member: 3-deoxy-8-phosphooctulonate synthase (EC 2.5.1.55). Genes: BST97_15220 (A0A1W6MNZ0)
  D-arabinose 5-phosphate + phosphoenolpyruvate + H2O = 3-deoxy-alpha-D-manno-2-octulosonate-8-phosphate + phosphate [RHEA:14053]

Pathway: lipopolysaccharide biosynthesis (bacterial outer membrane biogenesis) in Nonlabens spongiae.
